7,8-dihydroneopterin triphosphate biosynthesis in Methylobacterium gossipiicola

Class: Cofactor biosynthesis. Proteins placed by automatic annotation (unreviewed entries).

Sub-pathway: 7,8-dihydroneopterin triphosphate from GTP
Step 1 of 1: GTP cyclohydrolase I (EC 3.5.4.16). Genes: folE (SAMN05192565_11872, A0A1I2VYN8)
  GTP + H2O = 7,8-dihydroneopterin 3'-triphosphate + formate + H(+) [RHEA:17473]
